CMP-3-deoxy-D-manno-octulosonate biosynthesis in Desulfuromonas thiophila

Class: Nucleotide-sugar biosynthesis. Proteins placed by automatic annotation (unreviewed entries).

Sub-pathway: CMP-3-deoxy-D-manno-octulosonate from 3-deoxy-D-manno-octulosonate and CTP
Step 1 of 1: 3-deoxy-manno-octulosonate cytidylyltransferase (EC 2.7.7.38). Genes: kdsB (SAMN05661003_104174, A0A1G7ARJ7)
  3-deoxy-alpha-D-manno-oct-2-ulosonate + CTP = CMP-3-deoxy-beta-D-manno-octulosonate + diphosphate [RHEA:23448]
